# Pyrimidine metabolism - Methanosphaera sp. ISO3-F5
KEGG pathway meis00240
Organism: Methanosphaera sp. ISO3-F5 (Prokaryotes > Archaea > Methanobacteriota > Methanosphaera)
Genes are placed on KEGG's reference pathway by orthology. The organism may not use every step.
Class: Metabolism > Nucleotide metabolism

De novo pyrimidine biosynthesis, glutamine (+ PRPP) => UMP (module M00051, complete in this genome):
Step 1: L-Glutamine => Carbamoyl phosphate. 2 ATP + L-Glutamine + HCO3- + H2O <=> 2 ADP + Orthophosphate + L-Glutamate + Carbamoyl phosphate (R00575, EC 6.3.5.5). Catalysed by carbamoyl-phosphate synthase large subunit: carB (PXD04_01620); carbamoyl-phosphate synthase small subunit: carA (PXD04_01615).
Step 2: Carbamoyl phosphate => N-Carbamoyl-L-aspartate. Carbamoyl phosphate + L-Aspartate <=> Orthophosphate + N-Carbamoyl-L-aspartate (R01397, EC 2.1.3.2). Catalysed by aspartate carbamoyltransferase catalytic subunit: pyrB (PXD04_03685); aspartate carbamoyltransferase regulatory subunit: pyrI (PXD04_07070).
Step 3: N-Carbamoyl-L-aspartate <=> (S)-Dihydroorotate. (S)-Dihydroorotate + H2O <=> N-Carbamoyl-L-aspartate (R01993, EC 3.5.2.3). Catalysed by dihydroorotase: PXD04_05410.
Step 4: (S)-Dihydroorotate <=> Orotate. (S)-Dihydroorotate + NAD+ <=> Orotate + H+ + NADH (R01869, EC 1.3.1.14). Catalysed by dihydroorotate dehydrogenase electron transfer subunit: PXD04_02805; dihydroorotate dehydrogenase (NAD+) catalytic subunit: PXD04_02810.
Step 5: Orotate + 5-Phospho-alpha-D-ribose 1-diphosphate <=> Orotidine 5'-phosphate. Orotidine 5'-phosphate + Diphosphate <=> Orotate + 5-Phospho-alpha-D-ribose 1-diphosphate (R01870, EC 2.4.2.10). Catalysed by orotate phosphoribosyltransferase: pyrE (PXD04_02505).
Step 6: Orotidine 5'-phosphate => UMP. Orotidine 5'-phosphate <=> UMP + CO2 (R00965, EC 4.1.1.23). Catalysed by orotidine-5'-phosphate decarboxylase: pyrF (PXD04_05805).

Pyrimidine ribonucleotide biosynthesis, UMP => UDP/UTP,CDP/CTP (module M00052, complete in this genome):
Step 1: UMP <=> UDP. ATP + UMP <=> ADP + UDP (R00158, EC 2.7.4.22). Catalysed by uridylate kinase: pyrH (PXD04_00345).
Step 2: UDP <=> UTP. ATP + UDP <=> ADP + UTP (R00156, EC 2.7.4.6). Catalysed by nucleoside-diphosphate kinase: ndk (PXD04_06270).
Step 3: UTP => CTP. ATP + UTP + Ammonia <=> ADP + Orthophosphate + CTP (R00571, EC 6.3.4.2). Catalysed by CTP synthase: PXD04_07310. Alternatively: ATP + UTP + L-Glutamine + H2O <=> ADP + Orthophosphate + CTP + L-Glutamate (R00573, EC 6.3.4.2). Catalysed by CTP synthase: PXD04_07310.
Step 4: CTP <=> CDP. ATP + CDP <=> ADP + CTP (R00570, EC 2.7.4.6). Catalysed by nucleoside-diphosphate kinase: ndk.

Pyrimidine deoxyribonucleotide biosynthesis, UDP => dTTP (module M00938, partly present):
Step 1: UDP => dUDP. Reaction R02018. No gene is listed for this step.
Step 2: dUDP <=> dUTP. ATP + dUDP <=> ADP + dUTP (R02331, EC 2.7.4.6). Catalysed by nucleoside-diphosphate kinase: ndk.
Step 3: dUTP => dUMP. dUTP + H2O <=> dUMP + Diphosphate (R02100, EC 3.6.1.23). Catalysed by dUTP diphosphatase: PXD04_06385.
Step 4: dUMP => dTMP. dUMP + 5,10-Methylenetetrahydrofolate <=> Dihydrofolate + dTMP (R02101, EC 2.1.1.45). Catalysed by thymidylate synthase: PXD04_01405.
Step 5: dTMP => dTDP. ATP + dTMP <=> ADP + dTDP (R02094, EC 2.7.4.9). Catalysed by dTMP kinase: tmk (PXD04_05595).
Step 6: dTDP <=> dTTP. ATP + dTDP <=> ADP + dTTP (R02093, EC 2.7.4.6). Catalysed by nucleoside-diphosphate kinase: ndk.

Further reactions:
UMP => Uridine. UMP + H2O <=> Uridine + Orthophosphate (R00963, EC 3.1.3.5). Catalysed by 5'/3'-nucleotidase: surE (PXD04_03765).
dUMP => dUDP. ATP + dUMP <=> ADP + dUDP (R02098, EC 2.7.4.9). Catalysed by dTMP kinase: tmk.
dUMP => Deoxyuridine. dUMP + H2O <=> Deoxyuridine + Orthophosphate (R02102, EC 3.1.3.5). Catalysed by 5'/3'-nucleotidase: surE.
dTMP => Thymidine. dTMP + H2O <=> Thymidine + Orthophosphate (R01569, EC 3.1.3.5). Catalysed by 5'/3'-nucleotidase: surE.
UTP => dUTP. UTP + Formate <=> dUTP + CO2 + H2O (R11635, EC 1.1.98.6). Catalysed by ribonucleoside-triphosphate reductase (formate): nrdD (PXD04_05050).
Cytidine => CMP. ATP + Cytidine <=> ADP + CMP (R00513, EC 2.7.1.213). Catalysed by nucleoside kinase: PXD04_05040.
CMP => Cytidine. CMP + H2O <=> Cytidine + Orthophosphate (R00511, EC 3.1.3.5). Catalysed by 5'/3'-nucleotidase: surE.
CMP <=> CDP. ATP + CMP <=> ADP + CDP (R00512, EC 2.7.4.25). Catalysed by CMP/dCMP kinase: PXD04_09905.
dCDP <=> dCTP. ATP + dCDP <=> ADP + dCTP (R02326, EC 2.7.4.6). Catalysed by nucleoside-diphosphate kinase: ndk.
dCMP => Deoxycytidine. dCMP + H2O <=> Deoxycytidine + Orthophosphate (R01664, EC 3.1.3.5). Catalysed by 5'/3'-nucleotidase: surE.
dCMP <=> dCDP. ATP + dCMP <=> ADP + dCDP (R01665, EC 2.7.4.25). Catalysed by CMP/dCMP kinase: PXD04_09905.
2'-Deoxy-5-hydroxymethylcytidine-5'-diphosphate => 2'-Deoxy-5-hydroxymethylcytidine-5'-triphosphate. 2'-Deoxy-5-hydroxymethylcytidine-5'-diphosphate + ATP <=> 2'-Deoxy-5-hydroxymethylcytidine-5'-triphosphate + ADP (R00139, EC 2.7.4.6). Catalysed by nucleoside-diphosphate kinase: ndk.
dCTP => dUTP. dCTP + H2O <=> dUTP + Ammonia (R02325, EC 3.5.4.13). Catalysed by dCTP deaminase: dcd (PXD04_02360).
CTP => dCTP. CTP + Formate <=> dCTP + CO2 + H2O (R11636, EC 1.1.98.6). Catalysed by ribonucleoside-triphosphate reductase (formate): nrdD.
3'-UMP => Uridine. 3'-UMP + H2O <=> Uridine + Orthophosphate (R01877, EC 3.1.3.6). Catalysed by 5'/3'-nucleotidase: surE.
3'-CMP => Cytidine. 3'-CMP + H2O <=> Cytidine + Orthophosphate (R02370, EC 3.1.3.6). Catalysed by 5'/3'-nucleotidase: surE.

Compounds on the reference map, across all species:
UDP; DNA; RNA; CMP; CTP; L-Glutamine; UTP; Urea; beta-Alanine; UMP; Uracil; CDP; 5-Phospho-alpha-D-ribose 1-diphosphate; Carbamoyl phosphate; Thymine; Thymidine; 3-Oxopropanoate; dCMP; Orotate; Uridine; (S)-Dihydroorotate; dTDP; dTMP; dUMP; Cytosine; Malonate; 5,6-Dihydrouracil; N-Carbamoyl-L-aspartate; dCTP; dTTP; dUTP; Cytidine; Deoxyuridine; 2-Deoxy-D-ribose 1-phosphate; dCDP; Barbiturate; Deoxycytidine; 3',5'-Cyclic CMP; 3-Hydroxypropanoate; Orotidine 5'-phosphate; Pseudouridine 5'-phosphate; (R)-3-Amino-2-methylpropanoate; dUDP; 3'-UMP; Carbamate; Pseudouridine; Methylmalonate; 2',3'-Cyclic CMP; 2',3'-Cyclic UMP; 5-Methylcytosine; 3-Ureidopropionate; 5-Hydroxymethyldeoxycytidylate; 5-Methylbarbiturate; 3'-CMP; P1,P4-Bis(5'-uridyl) tetraphosphate; 2'-Deoxy-5-hydroxymethylcytidine-5'-diphosphate; 2'-Deoxy-5-hydroxymethylcytidine-5'-triphosphate; 3-Oxo-3-ureidopropanoate; (Z)-3-Ureidoacrylate peracid; (Z)-3-Peroxyaminoacrylate; Aminoacrylate; Ureidoacrylate; 3-Oxo-3-ureidoisobutyrate; (R)-5,6-Dihydrothymine; (R)-3-Ureidoisobutyrate; 3',5'-Cyclic UMP

Modules complete in this genome:
De novo pyrimidine biosynthesis, glutamine (+ PRPP) => UMP (M00051)
Pyrimidine ribonucleotide biosynthesis, UMP => UDP/UTP,CDP/CTP (M00052)

Related pathways:
Pentose phosphate pathway; Arginine biosynthesis; Alanine, aspartate and glutamate metabolism; Valine, leucine and isoleucine degradation; beta-Alanine metabolism
